Quorum sensing - Gamma proteobacterium HdN1
KEGG pathway gpb02024
Organism: Gamma proteobacterium HdN1 (Prokaryotes > Bacteria > other Gammaproteobacteria > unclassified Gammaproteobacteria)
Derived from the reference map by orthology, which does not show that the pathway is active here.
Class: Cellular Processes > Cellular community - prokaryotes

## Interactions and regulation (reference wiring, genes placed by orthology)
  luxS is linked to R-THMF (relation type not given).

## Genes
  luxS (HDN1F_13860): Autoinducer-2 production protein [K07173; EC 4.4.1.21]
  hfq (HDN1F_21140): Host factor I for bacteriophage Q beta replication, probable fragment [K03666]
  trpE (HDN1F_21080): Anthranilate synthase, component I [K01657; EC 4.1.3.27]
  trpG (HDN1F_21090): Glutamine amidotransferase of anthranilate synthase [K01658; EC 4.1.3.27]
  aroF (HDN1F_16750): Phospho-2-dehydro-3-deoxyheptonate aldolase, class I [K01626; EC 2.5.1.54]
  HDN1F_22030: Putative transcriptional regulator [K07715]
  HDN1F_02020: Putative glutamate decarboxylase [K01580; EC 4.1.1.15]
  HDN1F_24170: hypothetical protein [K02055]
  HDN1F_15920: AMP-binding enzyme [K01897; EC 6.2.1.3]
  fadD2 (HDN1F_33720): Long chain fatty-acid-CoA ligase [K01897; EC 6.2.1.3]
  HDN1F_13720: Transcriptional regulatory protein, Crp family [K10914]
  HDN1F_29240: Transcriptional regulatory protein, Crp family [K10914]
  ribD (HDN1F_25400): Riboflavin biosynthesis bifunctional RIBD: diaminohydroxyphosphoribosylaminopyrimid ine deaminase + 5-amino-6-(5-phosphoribosylamino)uracil reductase oxidoreductase protein [K11752; EC 3.5.4.26, 1.1.1.193]
  yidC (HDN1F_38070): Preprotein translocase subunit [K03217]
  HDN1F_10050: hypothetical protein [K14645; EC 3.4.21.-]
  secD (HDN1F_16970): Protein-export membrane protein [K12257]
  secE (HDN1F_03520): Protein translocase subunit [K03073]
  secG (HDN1F_08620): Protein-export membrane protein [K03075]
  secY (HDN1F_03850): Preprotein translocase subunit [K03076]
  yajC (HDN1F_21640): Sec-system component preprotein translocase subunit [K03210]
  secA (HDN1F_06790): Preprotein translocase [K03070; EC 7.4.2.8]
  ftsY (HDN1F_19510): Cell division protein, SRP docking protein [K03110]
  secB (HDN1F_07330): Protein-export protein [K03071]
  ffH (HDN1F_22390): Signal recognition particle protein [K03106; EC 3.6.5.4]
  HDN1F_11130: Hypothetical protein
  HDN1F_24280: peptidase S8 and S53 subtilisin kexin sedolisin
